Thiamine metabolism - Chryseobacterium chendengshani
KEGG pathway cchn00730
Organism: Chryseobacterium chendengshani (Prokaryotes > Bacteria > Bacteroidota > Chryseobacterium)
Genes are placed on KEGG's reference pathway by orthology. The organism may not use every step.
Only part of this genome's gene assignments is listed here.
Class: Metabolism > Metabolism of cofactors and vitamins

Reactions
  Thiamin monophosphate => Thiamin diphosphate. ATP + Thiamin monophosphate <=> ADP + Thiamin diphosphate (R00617, EC 2.7.4.16). Catalysed by thiamine-monophosphate kinase: thiL (K0U91_06045).
